Carbohydrate-active enzymes of one genome, by CAZy family (locus or protein name [GenBank protein]).
Glycoside Hydrolases (GH) in 42 proteins; GlycosylTransferases (GT) in 59 proteins; Carbohydrate Esterases (CE) in 9 proteins; Carbohydrate-Binding Modules (CBM) in 8 proteins

GH1 (2): LRL17_11340 [UGQ54984.1]; LRL17_08665 [UGQ53764.1]
GH2 (1): LRL17_15740 [UGQ49505.1]
GH3 (3): LRL17_07420 [UGQ53536.1]; LRL17_13175 [UGQ54563.1]; LRL17_29755 [UGQ52128.1]
GH5 (2): LRL17_07765 [UGQ53596.1]; LRL17_22690 [UGQ50809.1]
GH13 (3): LRL17_13715 [UGQ54654.1]; LRL17_11660 (TreY) [UGQ54291.1]; LRL17_13275 [UGQ54578.1]
GH15 (3): LRL17_31010 [UGQ55327.1]; LRL17_12920 [UGQ54517.1]; LRL17_28140 (OtsB) [UGQ51829.1]
GH16 (2): LRL17_15685 (fragment) [UGQ55050.1]; LRL17_15675 [UGQ49494.1]
GH23 (2): LRL17_31520 [UGQ55476.1]; LRL17_30630 [UGQ55371.1]
GH25 (1): LRL17_24040 [UGQ51064.1]
GH57 (1): LRL17_06585 [UGQ54912.1]
GH63 (1): LRL17_24045 [UGQ51065.1]
GH71 (1): LRL17_28215 (fragment) [UGQ51842.1]
GH76 (1): LRL17_01490 [UGQ52440.1]
GH183 (3): LRL17_13475 [UGQ55016.1]; LRL17_21500 [UGQ50584.1]; LRL17_21540 [UGQ50592.1]
GH184 (2): LRL17_30395 [UGQ55213.1]; LRL17_03975 [UGQ52900.1]
GHnc (9): LRL17_15655 [UGQ49491.1]; LRL17_15225 [UGQ49417.1]; LRL17_14985 [UGQ49375.1]; LRL17_05770 [UGQ53237.1]; LRL17_00940 [UGQ52339.1]; LRL17_17445 [UGQ49825.1]; LRL17_14980 [UGQ49374.1]; LRL17_15520 [UGQ49468.1]; LRL17_28715 [UGQ51938.1]
GHnc+CBM50 (1): LRL17_08940 [UGQ53806.1]
GT1 (2): LRL17_29455 [UGQ52074.1]; LRL17_08140 [UGQ53666.1]
GT2 (19): LRL17_29220 [UGQ55167.1]; LRL17_25780 [UGQ51396.1]; LRL17_25765 [UGQ51393.1]; LRL17_03585 (fragment) [UGQ54884.1]; LRL17_06995 [UGQ53457.1]; LRL17_13435 [UGQ54606.1]; LRL17_05350 [UGQ53161.1]; LRL17_25795 [UGQ51399.1]; LRL17_01000 [UGQ52348.1]; LRL17_12655 [UGQ54469.1]; LRL17_13440 [UGQ54607.1]; LRL17_00955 [UGQ54858.1]; LRL17_25735 [UGQ51387.1]; LRL17_01050 [UGQ52358.1]; LRL17_03715 [UGQ52849.1]; LRL17_15705 [UGQ49499.1]; LRL17_03490 (MftF) [UGQ52811.1]; LRL17_15715 [UGQ49501.1]; LRL17_25560 [UGQ51355.1]
GT4 (13): LRL17_31925 [UGQ55544.1]; LRL17_32145 [UGQ55574.1]; LRL17_29705 [UGQ52119.1]; LRL17_12045 [UGQ54363.1]; LRL17_02520 (MshA) [UGQ54876.1]; LRL17_06580 [UGQ53384.1]; LRL17_01040 [UGQ52356.1]; LRL17_15690 [UGQ49496.1]; LRL17_02345 [UGQ52599.1]; LRL17_08730 [UGQ53770.1]; LRL17_01055 [UGQ52359.1]; LRL17_02960 [UGQ52715.1]; LRL17_15025 (GlgA) [UGQ49380.1]
GT20 (2): LRL17_29050 [UGQ55164.1]; LRL17_00850 [UGQ52322.1]
GT26 (1): LRL17_01060 [UGQ52360.1]
GT28 (1): LRL17_11885 (MurG) [UGQ54334.1]
GT35 (1): LRL17_13710 (GlgP) [UGQ54653.1]
GT39 (1): LRL17_16085 [UGQ55052.1]
GT51 (3): LRL17_23535 [UGQ55116.1]; LRL17_26795 [UGQ55142.1]; LRL17_23845 [UGQ51027.1]
GT53 (3): LRL17_11335 [UGQ54983.1]; LRL17_25630 [UGQ51368.1]; LRL17_25635 [UGQ51369.1]
GT81 (1): LRL17_15050 [UGQ49385.1]
GT85 (1): LRL17_25670 [UGQ55131.1]
GT87 (3): LRL17_03335 [UGQ52780.1]; LRL17_26295 [UGQ51487.1]; LRL17_09235 [UGQ53863.1]
GT89 (1): LRL17_25575 (fragment) [UGQ55130.1]
GT119 (3): LRL17_11890 (FtsW) [UGQ54335.1]; LRL17_18105 (FtsW) [UGQ49951.1]; LRL17_24565 [UGQ51162.1]
GTnc (4): LRL17_31930 [UGQ55545.1]; LRL17_31935 [UGQ55546.1]; LRL17_00760 [UGQ52305.1]; LRL17_08635 [UGQ53758.1]
CE1 (4): LRL17_21240 [UGQ55099.1]; LRL17_25580 [UGQ51358.1]; LRL17_25585 [UGQ51359.1]; LRL17_12280 [UGQ54406.1]
CE4 (1): LRL17_18055 (PuuE) [UGQ49941.1]
CE9 (2): LRL17_28965 [UGQ51985.1]; LRL17_14075 [UGQ54717.1]
CE14 (2): LRL17_15505 (McA) [UGQ55046.1]; LRL17_15170 (MshB) [UGQ49407.1]
CBM48+GH13 (4): LRL17_06535 (GlgX) [UGQ53375.1]; LRL17_11745 (TreZ) [UGQ54308.1]; LRL17_11655 (GlgX) [UGQ54290.1]; LRL17_13720 (GlgB) [UGQ54655.1]
CBM50 (2): LRL17_00605 [UGQ52275.1]; LRL17_14295 [UGQ54756.1]
CBM50+CBM50 (1): LRL17_31030 [UGQ55331.1]

The entry described above is Rhodococcus qingshengii VT6.